L-phenylalanine degradation in Fusarium euwallaceae

Class: Amino-acid degradation. Proteins placed by automatic annotation (unreviewed entries).

Sub-pathway: acetoacetate and fumarate from L-phenylalanine
Step 6 of 6: fumarylacetoacetase (EC 3.7.1.2). Genes: BHE90_013032 (A0A430LA44), BHE90_004670 (A0A430LYJ8), BHE90_004192 (A0A430LZW2), BHE90_003024 (A0A430M3I5)
  4-fumarylacetoacetate + H2O = acetoacetate + fumarate + H(+) [RHEA:10244]

Not placed at a step:
Other members. Genes: BHE90_016113 (A0A430L1A9), BHE90_015589 (A0A430L2R1), BHE90_012804 (A0A430LAK2), BHE90_011678 (A0A430LDV0), BHE90_010195 (A0A430LI42), BHE90_004193 (A0A430M068), BHE90_002310 (A0A430M597)
